One subsystem of Gut microbiome atlas model msp_0770, a genome-scale metabolic model of unclassified Lachnoclostridium (metagenomic species pangenome msp_0770): 7 reactions.
The model file names no subsystems; reactions are grouped by the subsystem or pathway that their identifiers have in BiGG, VMH, KEGG or MetaCyc, so a group may be only a fragment of its pathway.

1. butyraldehyde:NAD+ oxidoreductase (CoA-acetylating), EC 1.2.1.10, 1.2.1.57
   NAD + CoA + Butanal -> NADH + H+ + Butyryl-CoA  (cytosol)

2. 4-Hydroxybutanoate:NAD+ oxidoreductase, EC 1.1.1.61
   NADH + H+ + 4-Oxobutanoate -> NAD + 4-Hydroxybutanoate  (cytosol)

3. acetyl-CoA: 4-hydroxybutanoate CoA transferase, EC 2.8.3.-
   Acetyl-CoA + 4-Hydroxybutanoate <-> Acetate + 4-Hydroxybutyryl-CoA  (cytosol)

4. 4-hydroxybutyryl-CoA dehydratase, EC 4.2.1.120
   4-Hydroxybutyryl-CoA <-> H2O + 3-Butenoyl-CoA  (cytosol)

5. Vinylacetyl-CoA delta3-delta2-isomerase, EC 5.3.3.3
   3-Butenoyl-CoA <-> Crotonyl-CoA  (cytosol)

6. rxn02527, EC 1.1.1.-
   NADH + H+ + Butanal -> NAD + n-Butanol  (cytosol)

7. rxn02528, EC 1.1.1.-
   NADPH + H+ + Butanal <-> NADP + n-Butanol  (cytosol)

Subsystem: Butanoate metabolism